# A6KLP6
Organism: Rattus norvegicus (translated from human by orthology)
Identifier: A6KLP6

Regulation collected from pathway and interaction resources:
- Akt1 (RAC-alpha serine/threonine-protein kinase) acts on A6KLP6 [HPRD, PhosphoPoint, PhosphoSite; PMID 9973250, 23882029, 24522204]
- Msl1 inhibits A6KLP6 [HINT, SIGNOR; PMID 24837678, 35271311, 21726816]
- Msl2 inhibits A6KLP6 [HINT, SIGNOR; PMID 21726816, 24837678, 35271311]
- A6KID6 activates A6KLP6 [HINT, Wang; PMID 12626569, 35271311]
- Stk4 acts on A6KLP6 [BioGRID, HINT, dbPTM; PMID 12757711, 21572393]
- Aurkb (Aurora kinase B) acts on A6KLP6 [PhosphoSite; PMID 22267324]
- Dyrk2 acts on A6KLP6 [HPRD, PhosphoPoint; PMID 9748265]
- Irf1 activates A6KLP6 [SPIKE; PMID 19129219]
- Signalling regulators without a cited paper, each activates A6KLP6: A0A8I5ZS13, Hdac1, Hdac10, Hdac11, Hdac3, Hdac4, Hdac5, Hdac6, Hdac8, Hdac9, Mapk8, Paf1 [Wang]
- Signalling regulators without a cited paper, each acts on A6KLP6: Prkaca, Prkx [PhosphoSite, phosphoELM]
- Pou2f1 regulates transcription of A6KLP6 [FANTOM4, JASPAR, ReMap, RegNetwork, TRED, TRRUST, DoRothEA confidence B; PMID 10064132, 2007132]
- A0A0G2JSI8 regulates transcription of A6KLP6 [DoRothEA-reviews, HTRIdb, DoRothEA confidence A; PMID 20610535]
- Foxp3 regulates transcription of A6KLP6 [HTRIdb; PMID 20554955]
- Myc (Myc proto-oncogene protein) induces transcription of A6KLP6 [HTRI, HTRIdb, RegNetwork, TRED, DoRothEA confidence D; PMID 12747840]
- Transcription factors without a cited paper, each regulates transcription of A6KLP6: E2f4 [ENCODE-proximal, PAZAR, ReMap, RegNetwork, TRED, DoRothEA confidence A]
- Binding partners, no direction known: A6IHE1 [HINT, HPRD; PMID 12628926, 15601853]; Brd7 [HINT, HPRD; PMID 12489984, 35271311]; H4c2; Hist1h4m; H4c16 [HINT, Wang; PMID 14578449, 33073403, 33463726, 35271311, 36991118, 37327775, 38267599, 38478295]; Hira [Lit-BM-17, MPPI; PMID 9710638]; Kpna1 [HPRD, SPIKE; PMID 11824786, 16713569]; Map4k4 [SPIKE; PMID 20936779]; Mecp2 [BioGRID, HINT; PMID 21278419, 35271311]; Nap1l4 [HINT, HPRD; PMID 35271311, 9325046]; Rad51b [HPRD, SPIKE; PMID 14595808]; Rcc1 [HINT, HPRD; PMID 20347844, 35271311, 11375490]; Sap30 [HINT, HPRD; PMID 19015240, 9651585]; Tcf20 [BioGRID, HINT; PMID 22081970, 35271311]